Siroheme biosynthesis in Pontibacter ummariensis

Class: Porphyrin-containing compound metabolism. Proteins placed by automatic annotation (unreviewed entries).

Sub-pathway: sirohydrochlorin from precorrin-2
Step 1 of 1: precorrin-2 dehydrogenase (EC 1.3.1.76). Genes: SAMN06296052_11849 (A0A239IQ23)
  precorrin-2 + NAD(+) = sirohydrochlorin + NADH + 2 H(+) [RHEA:15613]
